A pathway in Equus caballus.

How the pathway is wired (the order is not curated; it follows the arrows of the diagram):
1. (TLR8, TLR7, TLR3) stimulates TBK1 (PMID 33132005)
2. TBK1 stimulates IRF3 (PMID 33132005)
3. TBK1 stimulates NFKB1 (PMID 33132005)
4. IRF3 leads to IRF3 [nucleus] (dashed line)
5. NFKB1 leads to NFKB1 [nucleus] (dashed line)
6. DDX58 (RIGI) stimulates MAVS (PMID 33132005)
7. MAVS stimulates TBK1 (PMID 33132005)
8. IFIH1 stimulates MAVS (PMID 33132005)
9. CGAS stimulates STING1 [golgi apparatus] (PMID 33132005)
10. STING1 [golgi apparatus] stimulates TBK1 (PMID 33132005)
11. (IRF3, NFKB1) stimulates (IL6, CCL2, TNF, IFN-I, CXCL10, IFN-II, IL1B, CSF2, IL18, CXCL8, CXCL9, CXCL11) (PMID 33132005)
12. (IL6, CCL2, TNF, IFN-I, CXCL10, IFN-II, IL1B, CSF2, IL18, CXCL8, CXCL9, CXCL11) stimulates Cell death

Members (20): IL6, CCL2, CGAS, TLR8, IFIH1, RIGI, TNF, CXCL10, TLR7, TLR3, MAVS, NFKB1, IL1B, STING1, CSF2, IL18, CXCL9, TBK1, CXCL11, IRF3

Compounds: CXCL8 (CHEBI:138181)

This is the pathway: Lung pathology of COVID-19
Equus caballus pathway, WikiPathways WP5146
This pathway was inferred from Homo sapiens pathway WP5146.gpml (WP5146_r139295) with a 95.0% conversion rate.
Classified as: COVID-19; epithelial cell

This pathway is based on figure 4 of Ref 1

Beginning of a pathway on the Lung Pathology of COVID-19 based on a figure in a paper (Reference 1)

Diagram labels: SARS-CoV-2; Increased in serum and bronchoalveolar lavage fluid; Nucleus; Airway epithelial cell
References:
- Harrison AG et al. (2020) Mechanisms of SARS-CoV-2 Transmission and Pathogenesis. Trends Immunol. PMID 33132005